Mureine biosynthesis in Porticoccaceae bacterium LTM1

Genome GCA_030252795.1 (Gammaproteobacteria); 11 of 11 orthologous groups present.

- MurA, UDP-N-acetylglucosamine enolpyruvyl transferase (COG0766; EC 2.5.1.7): QP938_10690 (WIO73756.1, 420 aa)
  phosphoenolpyruvate + UDP-N-acetyl-alpha-D-glucosamine = UDP-N-acetyl-3-O-(1-carboxyvinyl)-alpha-D-glucosamine + phosphate
- MurB, UDP-N-acetylmuramate dehydrogenase (COG0812; 1.3.1.98): QP938_07100 (WIO73081.1, 343 aa)
  UDP-N-acetyl-alpha-D-muramate + NADP(+) = UDP-N-acetyl-3-O-(1-carboxyvinyl)-alpha-D-glucosamine + NADPH + H(+)
- MurC, UDP-N-acetylmuramate-alanine ligase (COG0773; EC 6.3.2.8): QP938_02820 (WIO75604.1, 467 aa), QP938_11335 (WIO73880.1, 452 aa)
  UDP-N-acetyl-alpha-D-muramate + L-alanine + ATP = UDP-N-acetyl-alpha-D-muramoyl-L-alanine + ADP + phosphate + H(+)
- MurD, UDP-N-acetylmuramoylalanine-D-glutamate ligase (COG0771; EC 6.3.2.9): QP938_02805 (WIO74854.1, 449 aa)
  UDP-N-acetyl-alpha-D-muramoyl-L-alanine + D-glutamate + ATP = UDP-N-acetyl-alpha-D-muramoyl-L-alanyl-D-glutamate + ADP + phosphate + H(+)
- MurE, UDP-N-acetylmuramyl tripeptide synthase (COG0769; EC 6.3.2.13): QP938_02790 (WIO74851.1, 520 aa)
  UDP-N-acetyl-alpha-D-muramoyl-L-alanyl-D-glutamate + meso-2,6-diaminopimelate + ATP = UDP-N-acetyl-alpha-D-muramoyl-L-alanyl-gamma-D-glutamyl-meso-2,6-diaminopimelate + ADP + phosphate + H(+)
- MurF, UDP-N-acetylmuramyl pentapeptide synthase (COG0770; EC 6.3.2.10): QP938_02795 (WIO74852.1, 458 aa)
  UDP-N-acetyl-alpha-D-muramoyl-L-alanyl-gamma-D-glutamyl-L-lysine + D-alanyl-D-alanine + ATP = UDP-N-acetyl-alpha-D-muramoyl-L-alanyl-gamma-D-glutamyl-L-lysyl-D-alanyl-D-alanine + ADP + phosphate + H(+)
- Rfe, UDP-N-acetylmuramyl pentapeptide phosphotransferase/UDP-N-acetylglucosamine-1-phosphate transferase (COG0472; EC 2.7.8.13): QP938_02800 (WIO74853.1, 364 aa), QP938_05575 (WIO75377.1, 367 aa)
  UDP-N-acetyl-alpha-D-muramoyl-L-alanyl-gamma-D-glutamyl-L-lysyl-D-alanyl-D-alanine + di-trans,octa-cis-undecaprenyl phosphate = Mur2Ac(oyl-L-Ala-gamma-D-Glu-L-Lys-D-Ala-D-Ala)-di-trans,octa-cis-undecaprenyl diphosphate + UMP
- MurG, UDP-N-acetylglucosamine:LPS N-acetylglucosamine transferase (COG0707; EC 2.4.1.227): QP938_02815 (WIO74856.1, 358 aa)
  Mur2Ac(oyl-L-Ala-gamma-D-Glu-L-Lys-D-Ala-D-Ala)-di-trans,octa-cis-undecaprenyl diphosphate + UDP-N-acetyl-alpha-D-glucosamine = beta-D-GlcNAc-(1->4)-Mur2Ac(oyl-L-Ala-gamma-D-Glu-L-Lys-D-Ala-D-Ala)-di-trans,octa-cis-undecaprenyl diphosphate + UDP + H(+)
- MurI, Glutamate racemase (COG0796; EC 5.1.1.3): QP938_06350 (WIO75520.1, 271 aa)
  L-glutamate = D-glutamate
- DdlA, D-alanine-D-alanine ligase (COG1181; EC 6.3.2.4): QP938_02825 (WIO74857.1, 306 aa)
  2 D-alanine + ATP = D-alanyl-D-alanine + ADP + phosphate + H(+)
- Alr, Alanine racemase (COG0787; EC 5.1.1.1): QP938_02400 (WIO74777.1, 362 aa)
  L-alanine = D-alanine
